# Endocytosis - Amphiprion ocellaris (clown anemonefish)
KEGG pathway aoce04144
Organism: Amphiprion ocellaris (clown anemonefish) (Eukaryotes > Animals > Fishes > other Teleostei)
Derived from the reference map by orthology, which does not show that the pathway is active here.
Class: Cellular Processes > Transport and catabolism

## Interactions and regulation (reference wiring, genes placed by orthology)
- tgfbr1b group (tgfbr1b, tgfbr2l, tgfbr2b, 111564865 [TGFBR2], 111569697 [TGFBR2]) phosphorylates smad2 group (smad2, smad3a, smad3b, 111583068 [SMAD2]).
- The complex of sh3kbp1 + sh3gl2b group (sh3gl2b, sh3gl3b, sh3gl1b, sh3gl2a, sh3glb1a, sh3glb2b, 111580351 [SH3GL], 111583529 [SH3GL], 111563437 [SH3GLB2], 111587607 [SH3GLB2]) + cbl group (cbl, cblb, cblc, 111586006 [CBL]) binds egfra group (egfra, pdgfra, fgfr2, fgfr3, fgfr4, igf1ra, igf1rb, 111586710 [EGFR]).
- The complex of epn1a group (epn1a, epn2, epn3b, epn3a, 111565801 [EPN]) + eps15 group (eps15, eps15l1a, eps15l1b, 111562877 [EPS15]) binds egfra group.
- The complex of clta group (clta, cltb, cltca, cltcl1, 111568819 [CLTC]) + ap2a1 group (ap2a1, ap2b1, ap2m1b, ap2s1, 111583406 [AP2A], 111576799 [AP2M1]) binds ehd2b/111573018 [EHD2].
- cblb group (cbl, cblb, cblc, nedd4a, nedd4l, mdm2, traf6, rnf41, itcha, smurf2, smurf1, wwp1, 111586006 [CBL], 111574438 [ITCH], 111576427 [SMURF]) ubiquitinates egfra group.
- The complex of ldlrap1b group (ldlrap1b, ldlrap1a, si:dkey-19b23.8, si:dkey-71h2.2) + dab2 binds ldlra/ldlrb.
- The complex of grk1a group (grk1a, grk7a, grk7b, grk1b, grk3, grk4, grk5, grk5l, grk6, 111582970 [GRK1_7]) + arrb1/arrb2b/111586232 [ARRB] phosphorylates cxcr2 group (cxcr2, cxcr4b, 111573428 [CCR5], 111578399 [CXCR2], 111580286 [CXCR2], 111571313 [CXCR4]).
- rhoab group (rhoab, 111568127 [RHOA], 111573843 [RHOA], 111580357 [RHOA], 111580690 [RHOA], 111587485 [RHOA]) binds il2rb/csf2rb/111573091 [IL2RG].
- src/111577019 [SRC] phosphorylates cav1 group (cav1, cav4b, cav2, cav4a, cav3, 111575501 [CAV2]).
- ehd3 binds rbsn.
- rbsn binds rab4a and ehd1a/111587053 [EHD1].
- rab4a binds rufy2/rufy1.
- ehd1a/111587053 [EHD1] binds rab11fip1b group (rab11fip1b, rab11fip5a, rab11fip2, rab11fip1a, rab11fip5b).
- rab11fip1b group binds rab11a group (rab11a, rab11al, 111563469 [RAB11B], 111566871 [RAB11B], 111587314 [RAB11B]).
- vps45 binds rbsn.
- chmp5b/chmp5a binds vps4a/vps4b/111569595 [VPS4].
- vps4a/vps4b/111569595 [VPS4] binds vta1.
- chmp7 binds chmp4b group (chmp4b, chmp4c, 111577168 [CHMP4A_B], 111588408 [CHMP4A_B]).
- chmp4b group binds pdcd6ip.
- chmp1b/chmp1a/111569860 [CHMP1] binds the complex of vps4a/vps4b/111569595 [VPS4] + vta1 and chmp2a/chmp2ba.
- hgs binds stam/stam2.
- mvb12a/mvb12ba/mvb12bb binds pdcd6ip.

## Genes
- 111562995: phosphatidylinositol 4-phosphate 5-kinase type-1 alpha-like [K00889; EC 2.7.1.68]
- pip5k1ca (111563468): phosphatidylinositol 4-phosphate 5-kinase type-1 gamma isoform X2 [K00889; EC 2.7.1.68]
- 111565080: phosphatidylinositol 4-phosphate 5-kinase type-1 alpha-like isoform X1 [K00889; EC 2.7.1.68]
- 111565489: phosphatidylinositol 4-phosphate 5-kinase type-1 gamma-like [K00889; EC 2.7.1.68]
- pip5k1bb (111576006): phosphatidylinositol 4-phosphate 5-kinase type-1 beta [K00889; EC 2.7.1.68]
- pip5k1ba (111576575): phosphatidylinositol-4-phosphate 5-kinase, type I, beta a isoform X1 [K00889; EC 2.7.1.68]
- grk1a (111582442): rhodopsin kinase [K00909; EC 2.7.11.14]
- 111582970: rhodopsin kinase-like [K00909; EC 2.7.11.14]
- grk7a (111585507): rhodopsin kinase [K00909; EC 2.7.11.14]
- grk7b (111586019): rhodopsin kinase 2-like [K00909; EC 2.7.11.14]
- grk1b (111588513): rhodopsin kinase-like [K00909; EC 2.7.11.14]
- grk3 (111566117): beta-adrenergic receptor kinase 2 [K00910; EC 2.7.11.15]
- pld1a (111569664): phospholipase D1-like [K01115; EC 3.1.4.4]
- pld2 (111577646): phospholipase D2-like [K01115; EC 3.1.4.4]
- pld1b (111583755): phospholipase D1-like [K01115; EC 3.1.4.4]
- dnm1a (111576853): dynamin-1 isoform X1 [K01528; EC 3.6.5.5]
- dnm3a (111577513): dynamin-3 isoform X1 [K01528; EC 3.6.5.5]
- 111586503: dynamin-1-like isoform X1 [K01528; EC 3.6.5.5]
- dnm3b (111586966): dynamin-3-like [K01528; EC 3.6.5.5]
- hrasa (111584369): HRas proto-oncogene, GTPase a [K02833]
- traf6 (111571002): TNF receptor-associated factor 6 [K03175; EC 2.3.2.27]
- hspa8b (111565110): heat shock protein family A (Hsp70) member 8b isoform X1 [K03283]
- 111571262: heat shock 70 kDa protein 1-like [K03283]
- hspa8 (111571763): heat shock cognate 70 kDa protein [K03283]
- 111572498: heat shock 70 kDa protein 1 [K03283]
- hsc70 (111577075): heat shock cognate 71 kDa protein [K03283]
- hspa1b (111581524): heat shock 70 kDa protein-like isoform X1 [K03283]
- 111573428: C-C chemokine receptor type 5-like [K04180]
- 111571313: C-X-C chemokine receptor type 4-like [K04189]
- cxcr4b (111571831): C-X-C chemokine receptor type 4b [K04189]
- pard3aa (111563527): partitioning defective 3 homolog isoform X1 [K04237]
- pard3ab (111574045): partitioning defective 3 homolog isoform X1 [K04237]
- egfra (111573600): epidermal growth factor receptor isoform X1 [K04361; EC 2.7.10.1]
- 111586710: melanoma receptor tyrosine-protein kinase-like [K04361; EC 2.7.10.1]
- pdgfra (111569607): platelet-derived growth factor receptor alpha [K04363; EC 2.7.10.1]
- 111564865: TGF-beta receptor type-2-like [K04388; EC 2.7.11.30]
- tgfbr2l (111568072): TGF-beta receptor type-2-like [K04388; EC 2.7.11.30]
- 111569697: TGF-beta receptor type-2-like [K04388; EC 2.7.11.30]
- tgfbr2b (111573752): TGF-beta receptor type-2-like [K04388; EC 2.7.11.30]
- 111571068: cell division control protein 42 homolog [K04393]
- 111571073: cell division control protein 42 homolog [K04393]
- 111573839: cell division control protein 42 homolog isoform X1 [K04393]
- 111577400: cell division control protein 42 homolog isoform X1 [K04393]
- cdc42l (111585700): cell division cycle 42, like [K04393]
- arrb1 (111563032): beta-arrestin-1 [K04439]
- arrb2b (111564191): arrestin red cell-like [K04439]
- 111586232: arrestin red cell isoform X1 [K04439]
- smad2 (111571476): mothers against decapentaplegic homolog 2 [K04500]
- 111583068: mothers against decapentaplegic homolog 2 [K04500]
- 111568127: rho-related GTP-binding protein RhoA-B [K04513]
- 111573843: rho-related GTP-binding protein RhoA-C-like [K04513]
- 111580357: Ras homolog gene family, member A [K04513]
- 111580690: rho-related GTP-binding protein RhoA-D-like [K04513]
- rhoab (111580849): rho-related GTP-binding protein RhoA-B [K04513]
- 111587485: rho-related GTP-binding protein RhoA-C [K04513]
- clta (111575010): clathrin light chain A isoform X1 [K04644]
- cltb (111586150): clathrin light chain B isoform X1 [K04645]
- cltca (111566704): clathrin heavy chain 1 isoform X1 [K04646]
- 111568819: clathrin heavy chain 1-like isoform X1 [K04646]
- cltcl1 (111577257): clathrin heavy chain 1-like isoform X1 [K04646]
- tgfbr1b (111569578): TGF-beta receptor type-1-like [K04674; EC 2.7.11.30]
- smurf2 (111567907): E3 ubiquitin-protein ligase SMURF2 [K04678; EC 2.3.2.26]
- 111576427: E3 ubiquitin-protein ligase SMURF2-like isoform X1 [K04678; EC 2.3.2.26]
- smurf1 (111585322): E3 ubiquitin-protein ligase SMURF1 isoform X1 [K04678; EC 2.3.2.26]
- zfyve9b (111581926): zinc finger FYVE domain-containing protein 9 isoform X2 [K04679]
- zfyve16 (111583880): zinc finger FYVE domain-containing protein 16 [K04679]
- zfyve9a (111585888): zinc finger FYVE domain-containing protein 9 isoform X1 [K04679]
- stam (111565116): signal transducing adapter molecule 1 [K04705]
- stam2 (111573707): signal transducing adapter molecule 2 isoform X1 [K04705]
- 111586006: E3 ubiquitin-protein ligase CBL-like isoform X1 [K04707; EC 2.3.2.27]
- cbl (111587912): E3 ubiquitin-protein ligase CBL [K04707; EC 2.3.2.27]
- 111578399: C-X-C chemokine receptor type 1-like [K05050]
- 111580286: C-X-C chemokine receptor type 1-like [K05050]
- cxcr2 (111581085): C-X-C chemokine receptor type 1-like [K05050]
- il2rb (111579444): interleukin-2 receptor subunit beta-like [K05069]
- csf2rb (111579883): cytokine receptor common subunit beta [K05069]
- 111573091: cytokine receptor common subunit gamma-like [K05070]
- igf1ra (111571920): insulin-like growth factor 1a receptor [K05087; EC 2.7.10.1]
- igf1rb (111587416): insulin-like growth factor 1b receptor [K05087; EC 2.7.10.1]
- fgfr2 (111571792): fibroblast growth factor receptor 2 [K05093; EC 2.7.10.1]
- fgfr3 (111580110): fibroblast growth factor receptor 3 isoform X1 [K05094; EC 2.7.10.1]
- fgfr4 (111568611): fibroblast growth factor receptor 4 [K05095; EC 2.7.10.1]
- 111574438: E3 ubiquitin-protein ligase Itchy-like [K05632; EC 2.3.2.26]
- itcha (111576049): E3 ubiquitin-protein ligase Itchy homolog [K05632; EC 2.3.2.26]
- wwp1 (111565192): NEDD4-like E3 ubiquitin-protein ligase WWP1 isoform X1 [K05633; EC 2.3.2.26]
- src (111566214): proto-oncogene tyrosine-protein kinase Src isoform X5 [K05704; EC 2.7.10.2]
- 111577019: proto-oncogene tyrosine-protein kinase Src-like isoform X1 [K05704; EC 2.7.10.2]
- git1 (111578639): ARF GTPase-activating protein GIT1 isoform X1 [K05737]
- 111584931: actin-related protein 2/3 complex subunit 5-like [K05754]
- arpc5b (111585763): actin-related protein 2/3 complex subunit 5b [K05754]
- 111572316: actin-related protein 2/3 complex subunit 4 [K05755]
- arpc4 (111587201): actin-related protein 2/3 complex subunit 4 [K05755]
- arpc3 (111583957): actin-related protein 2/3 complex subunit 3 [K05756]
- arpc1b (111566928): actin-related protein 2/3 complex subunit 1B-B [K05757]
- arpc1a (111566934): actin-related protein 2/3 complex subunit 1A [K05757]
- zgc:86896 (111569214): actin-related protein 2/3 complex subunit 1A-A [K05757]
- arpc2 (111580287): actin-related protein 2/3 complex subunit 2 [K05758]
- prkci (111565532): protein kinase C iota type [K06069; EC 2.7.11.13]
- pard6a (111566680): partitioning defective 6 homolog alpha-like [K06093]
- pard6b (111570578): partitioning defective protein 6 [K06093]
- pard6gb (111574264): partitioning defective 6 homolog gamma-like [K06093]
- 111586708: partitioning defective 6 homolog beta-like [K06093]
- cav1 (111572792): caveolin-1 isoform X1 [K06278]
- tfr1b (111570218): transferrin receptor protein 1-like [K06503]
- tfr1a (111587282): transferrin receptor protein 1-like [K06503]
- igf2r (111565456): cation-independent mannose-6-phosphate receptor [K06564]
- mdm2 (111586407): E3 ubiquitin-protein ligase Mdm2-like isoform X1 [K06643; EC 2.3.2.27]
- 111562465: major histocompatibility complex class I-related gene protein-like isoform X1 [K06751]
- rab35b (111567170): ras-related protein Rab-35 isoform X1 [K07876]
- si:dkey-16l2.16 (111579314): ras-related protein Rab-35-like [K07876]
- rab4a (111570297): ras-related protein Rab-4A [K07879]
- rab5ab (111566129): ras-related protein Rab-5A [K07887]
- rab5aa (111578364): ras-related protein Rab-5A [K07887]
- rab5b (111563727): ras-related protein Rab-5B-like [K07888]
- 111566728: ras-related protein Rab-5C-like [K07889]
- rab5c (111584799): ras-related protein Rab-5C [K07889]
- rab22a (111579184): ras-related protein Rab-22A [K07891]
- rab31 (111582249): ras-related protein Rab-31 [K07891]
- 111566639: ras-related protein rab7-like [K07897; EC 3.6.5.2]
- si:dkey-13a21.4 (111573968): ras-related protein rab7 [K07897; EC 3.6.5.2]
- rab7a (111588772): ras-related protein Rab-7a [K07897; EC 3.6.5.2]
- 111570617: ras-related protein Rab-8A [K07901]
- rab8a (111575493): ras-related protein Rab-8A [K07901]
- rab10 (111588996): ras-related protein Rab-10 [K07903]
- rab11a (111568000): ras-related protein Rab-11A [K07904]
- rab11al (111578035): ras-related protein Rab-11A-like [K07904]
- 111563469: ras-related protein Rab-11B-like [K07905]
- 111566871: ras-related protein Rab-11B-like [K07905]
- 111587314: ras-related protein Rab-11B [K07905]
- arf1 (111568624): ADP-ribosylation factor 1 [K07937]
- 111570752: ADP-ribosylation factor 1-like [K07937]
- arf2a (111581672): ADP-ribosylation factor 1-like [K07937]
- arf3b (111566623): ADP-ribosylation factor 3 [K07938]
- arf3a (111581825): ADP-ribosylation factor 3 [K07938]
- arf5 (111570863): ADP-ribosylation factor 5 [K07939]
- 111575767: ADP-ribosylation factor 4-like [K07939]
- 111575921: ADP-ribosylation factor 5-like [K07939]
- arf6a (111583092): ADP-ribosylation factor 6 [K07941]
- arf6b (111584542): ADP-ribosylation factor 6 [K07941]
- grk4 (111567208): G protein-coupled receptor kinase 4 isoform X1 [K08291; EC 2.7.11.16]
- grk5 (111574425): G protein-coupled receptor kinase 5-like [K08291; EC 2.7.11.16]
- grk5l (111575037): G protein-coupled receptor kinase 5-like [K08291; EC 2.7.11.16]
- grk6 (111579089): G protein-coupled receptor kinase 6-like [K08291; EC 2.7.11.16]
- dnajc6 (111582045): putative tyrosine-protein phosphatase auxilin isoform X1 [K09526]
- capza2 (111572788): F-actin-capping protein subunit alpha-2 [K10364]
- capza1b (111574390): F-actin-capping protein subunit alpha-1b [K10364]
- capza1a (111583222): F-actin-capping protein subunit alpha-1a [K10364]
- capzb (111574356): F-actin-capping protein subunit beta isoform X1 [K10365]
- 111563526: kinesin-1 heavy chain-like [K10396; EC 5.6.1.3]
- 111564001: kinesin heavy chain-like [K10396; EC 5.6.1.3]
- kif5ab (111576948): kinesin heavy chain isoform X1 [K10396; EC 5.6.1.3]
- 111581850: kinesin heavy chain-like [K10396; EC 5.6.1.3]
- 111582846: kinesin-1 heavy chain [K10396; EC 5.6.1.3]
- kif5aa (111585308): kinesin heavy chain-like [K10396; EC 5.6.1.3]
- nedd4a (111577781): E3 ubiquitin-protein ligase NEDD4 isoform X1 [K10591; EC 2.3.2.26]
- sh3gl2b (111575611): endophilin-A1-like [K11247]
- sh3gl3b (111578071): endophilin-A3-like [K11247]
- 111580351: endophilin-A2-like isoform X1 [K11247]
- sh3gl1b (111583317): endophilin-A2-like isoform X1 [K11247]
- 111583529: LOW QUALITY PROTEIN: endophilin-A3-like [K11247]
- sh3gl2a (111586946): endophilin-A1-like isoform X1 [K11247]
- sh3glb1a (111587073): endophilin-B1a [K11248]
- ap2a1 (111579406): AP-2 complex subunit alpha-2-like isoform X1 [K11824]
- 111583406: AP-2 complex subunit alpha-2 isoform X1 [K11824]
- ap2b1 (111586269): AP-1 complex subunit beta-1 [K11825]
- ap2m1b (111573556): AP-2 complex subunit mu-B-like [K11826]
- 111576799: AP-2 complex subunit mu-A isoform X1 [K11826]
- ap2s1 (111578694): AP-2 complex subunit sigma [K11827]
- usp8 (111577625): ubiquitin carboxyl-terminal hydrolase 8 [K11839; EC 3.4.19.12]
- stambp (111565773): STAM-binding protein [K11866; EC 3.4.19.12]
- rnf41 (111582689): E3 ubiquitin-protein ligase NRDP1 [K11981; EC 2.3.2.27]
- hgs (111573684): hepatocyte growth factor-regulated tyrosine kinase substrate isoform X1 [K12182]
- tsg101a (111574436): tumor susceptibility gene 101 protein [K12183]
- vps28 (111563757): vacuolar protein sorting-associated protein 28 homolog [K12184]
- vps37d (111563798): vacuolar protein sorting-associated protein 37D-like [K12185]
- vps37c (111569012): vacuolar protein sorting-associated protein 37B-like [K12185]
- vps37ba (111580440): vacuolar protein sorting-associated protein 37B [K12185]
- vps37a (111583508): vacuolar protein sorting-associated protein 37A [K12185]
- 129348796: ESCRT-I complex subunit VPS37 [K12185]
- mvb12a (111569927): multivesicular body subunit 12A [K12186]
- mvb12ba (111582484): multivesicular body subunit 12B-like [K12186]
- mvb12bb (111587576): multivesicular body subunit 12B-like isoform X1 [K12186]
- snf8 (111588304): vacuolar-sorting protein SNF8 [K12188]
- vps25 (111586555): vacuolar protein-sorting-associated protein 25 isoform X1 [K12189]
- vps36 (111566141): vacuolar protein-sorting-associated protein 36 [K12190]
- chmp2a (111588307): charged multivesicular body protein 2a [K12191]
- chmp2ba (111583064): charged multivesicular body protein 2b [K12192]
- chmp3 (111578938): charged multivesicular body protein 3 [K12193]
- 111577168: charged multivesicular body protein 4b-like [K12194]
- chmp4b (111577703): charged multivesicular body protein 4b [K12194]
- 111588408: charged multivesicular body protein 4b-like [K12194]
- 111564660: charged multivesicular body protein 6-like [K12195]
- chmp6b (111579569): charged multivesicular body protein 6-like [K12195]
- vps4a (111569553): vacuolar protein sorting-associated protein 4A isoform X1 [K12196]
- 111569595: vacuolar protein sorting-associated protein 4B-like [K12196]
- vps4b (111579930): vacuolar protein sorting-associated protein 4B isoform X1 [K12196]
- 111569860: charged multivesicular body protein 1b-1-like [K12197]
- chmp1b (111572995): charged multivesicular body protein 1b [K12197]
- chmp1a (111577163): charged multivesicular body protein 1 [K12197]
- chmp5b (111569344): charged multivesicular body protein 5-like [K12198]
- chmp5a (111579541): charged multivesicular body protein 5 [K12198]
- vta1 (111580501): vacuolar protein sorting-associated protein VTA1 homolog isoform X1 [K12199]
- pdcd6ip (111578383): programmed cell death 6-interacting protein isoform X1 [K12200]
- 111573018: EH domain-containing protein 2-like [K12469]
- ehd2b (111579607): EH domain-containing protein 2 isoform X1 [K12469]
- sh3kbp1 (111570229): SH3 domain-containing kinase-binding protein 1-like [K12470]
- epn1a (111563128): epsin-1 isoform X1 [K12471]
- epn2 (111565341): epsin-2 isoform X1 [K12471]
- 111565801: epsin-2-like isoform X1 [K12471]
- epn3b (111571869): epsin-3-like [K12471]
- epn3a (111572147): epsin-3-like isoform X1 [K12471]
- 111562877: uncharacterized protein LOC111562877 [K12472]
- eps15 (111563900): epidermal growth factor receptor substrate 15-like [K12472]
- eps15l1a (111564034): epidermal growth factor receptor substrate 15-like 1 isoform X1 [K12472]
- eps15l1b (111575494): epidermal growth factor receptor substrate 15-like 1 isoform X1 [K12472]
- ldlra (111566387): low-density lipoprotein receptor isoform X1 [K12473]
- ldlrb (111570157): low-density lipoprotein receptor-like [K12473]
- si:dkey-19b23.8 (111573239): low density lipoprotein receptor adapter protein 1-like [K12474]
- si:dkey-71h2.2 (111574116): low density lipoprotein receptor adapter protein 1-B-like [K12474]
- ldlrap1b (111574656): low density lipoprotein receptor adapter protein 1 isoform X1 [K12474]
- ldlrap1a (111579069): low density lipoprotein receptor adapter protein 1-B-like [K12474]
- dab2 (111565437): disabled homolog 2 isoform X1 [K12475]
- ehd3 (111578317): EH domain-containing protein 3 [K12476]
- 111581399: EH domain-containing protein 4-like [K12477]
- eea1 (111568346): early endosome antigen 1 isoform X1 [K12478]
- vps45 (111574758): vacuolar protein sorting-associated protein 45 [K12479]
- rabep1 (111563801): rab GTPase-binding effector protein 1 isoform X1 [K12480]
- rbsn (111570396): rabenosyn-5 [K12481]
- rufy2 (111572143): RUN and FYVE domain-containing protein 2 isoform X1 [K12482]
- rufy1 (111577684): RUN and FYVE domain-containing protein 1-like [K12482]
- ehd1a (111576370): EH domain-containing protein 1-like [K12483]
- 111587053: EH domain-containing protein 1-like [K12483]
- rab11fip1b (111567686): trichohyalin-like [K12484]
- rab11fip5a (111568377): uncharacterized protein LOC111568377 [K12484]
- rab11fip2 (111573125): rab11 family-interacting protein 2 [K12484]
- rab11fip1a (111579806): rab11 family-interacting protein 1-like isoform X1 [K12484]
- rab11fip5b (111583621): rab11 family-interacting protein 5 isoform X1 [K12484]
- rab11fip4a (111566657): rab11 family-interacting protein 4A-like isoform X1 [K12485]
- rab11fip4b (111574085): rab11 family-interacting protein 4 isoform X1 [K12485]
- rab11fip3 (111579688): rab11 family-interacting protein 3 isoform X1 [K12485]
- smap1 (111566305): stromal membrane-associated protein 1 [K12486]
- smap2 (111570288): stromal membrane-associated protein 2-like [K12486]
- smap1 (111574674): stromal membrane-associated protein 1-like [K12486]
- git2a (111568320): ARF GTPase-activating protein GIT2 isoform X1 [K12487]
- git2b (111574938): ARF GTPase-activating protein GIT2-like isoform X1 [K12487]
- asap2a (111565926): arf-GAP with SH3 domain, ANK repeat and PH domain-containing protein 2 isoform X1 [K12488]
- asap3 (111573343): arf-GAP with SH3 domain, ANK repeat and PH domain-containing protein 1-like [K12488]
- asap1b (111578361): arf-GAP with SH3 domain, ANK repeat and PH domain-containing protein 1 isoform X1 [K12488]
- unm_sa1614 (111579920): arf-GAP with SH3 domain, ANK repeat and PH domain-containing protein 2-like [K12488]
- asap2b (111587236): Arf-GAP with SH3 domain, ANK repeat and PH domain-containing protein [K12488]
- acap3a (111562730): arf-GAP with coiled-coil, ANK repeat and PH domain-containing protein 3-like isoform X1 [K12489]
- acap1 (111571692): arf-GAP with coiled-coil, ANK repeat and PH domain-containing protein 1-like isoform X1 [K12489]
- acap2 (111575595): arf-GAP with coiled-coil, ANK repeat and PH domain-containing protein 2 isoform X1 [K12489]
- zgc:162872 (111587268): arf-GAP with coiled-coil, ANK repeat and PH domain-containing protein 3-like isoform X1 [K12489]
- 111587883: arf-GAP with coiled-coil, ANK repeat and PH domain-containing protein 3-like isoform X1 [K12489]
- arap3 (111586047): arf-GAP with Rho-GAP domain, ANK repeat and PH domain-containing protein 3 [K12490]
- agap3 (111568621): arf-GAP with GTPase, ANK repeat and PH domain-containing protein 3 isoform X1 [K12491]
- agap1 (111584937): arf-GAP with GTPase, ANK repeat and PH domain-containing protein 1-like [K12491]
- arfgap1 (111579744): ADP-ribosylation factor GTPase-activating protein 1 isoform X1 [K12492]
- arfgap2 (111564419): ADP-ribosylation factor GTPase-activating protein 2 [K12493]
- arfgap3 (111577410): ADP-ribosylation factor GTPase-activating protein 3 [K12493]
- 111567313: PH and SEC7 domain-containing protein 3-like [K12494]
- psd2 (111567606): PH and SEC7 domain-containing protein 2 isoform X1 [K12494]
- psda (111577943): PH and SEC7 domain-containing protein 1-like [K12494]
- iqsec3a (111571512): IQ motif and SEC7 domain-containing protein 3 isoform X1 [K12495]
- iqsec3b (111571931): IQ motif and SEC7 domain-containing protein 3-like isoform X1 [K12495]
- iqsec1b (111573831): IQ motif and SEC7 domain-containing protein 1-like isoform X1 [K12495]
- iqsec2b (111580281): IQ motif and SEC7 domain-containing protein 2 isoform X1 [K12495]
- 111583762: IQ motif and SEC7 domain-containing protein 1-like [K12495]
- 111588708: IQ motif and SEC7 domain-containing protein 1-like isoform X1 [K12495]
- amph (111562490): amphiphysin isoform X1 [K12562]
- 111575229: amphiphysin-like [K12562]
- bin1b (111582833): myc box-dependent-interacting protein 1 isoform X1 [K12562]
- bin1a (111588271): myc box-dependent-interacting protein 1-like isoform X1 [K12562]
- cav4b (111568685): caveolin-2-like [K12958]
- cav2 (111572783): caveolin-2 [K12958]
- cav4a (111574955): caveolin-2-like [K12958]
- 111575501: caveolin-2-like [K12958]
- cav3 (111575516): caveolin-3 [K12959]
- nedd4l (111577024): E3 ubiquitin-protein ligase NEDD4-like isoform X1 [K13305; EC 2.3.2.26]
- folr (111570842): folate receptor [K13649]
- 111564929: phosphatidylinositol 4-phosphate 5-kinase-like protein 1 isoform X3 [K13712; EC 2.7.1.68]
- pip5kl1 (111572920): phosphatidylinositol 4-phosphate 5-kinase-like protein 1 isoform X1 [K13712; EC 2.7.1.68]
- chmp7 (111571063): charged multivesicular body protein 7 [K15053]
- zgc:101810 (111576835): actin-related protein 2 [K17260]
- actr2 (111585653): actin-related protein 2 [K17260]
- agap2 (111586954): Arf-GAP with GTPase, ANK repeat and PH domain-containing protein 2 [K17848]
- 111587635: arf-GAP with GTPase, ANK repeat and PH domain-containing protein 1-like [K17848]
- snx1a (111567134): sorting nexin-1-like [K17917]
- snx2 (111570340): sorting nexin-2 [K17917]
- snx1 (111571203): sorting nexin-1 isoform X1 [K17917]
- snx12 (111573100): sorting nexin-12 isoform X1 [K17918]
- snx3 (111580087): sorting nexin-3 [K17918]
- 111564073: sorting nexin-4-like isoform X1 [K17919]
- snx4 (111588277): sorting nexin-4-like [K17919]
- snx6 (111585186): sorting nexin-6 [K17920]
- snx5 (111585238): sorting nexin-5 [K17920]
- 111575721: arf-GAP with Rho-GAP domain, ANK repeat and PH domain-containing protein 1-like [K18439]
- arap1 (111579983): arf-GAP with Rho-GAP domain, ANK repeat and PH domain-containing protein 1 isoform X1 [K18439]
- arap2 (111570873): arf-GAP with Rho-GAP domain, ANK repeat and PH domain-containing protein 2 isoform X1 [K18440]
- 111562787: cytohesin-3-like [K18441]
- cyth1a (111564592): cytohesin-1 isoform X1 [K18441]
- cyth2 (111574734): cytohesin-2 [K18441]
- cyth3a (111575364): cytohesin-3-like [K18441]
- 111576171: cytohesin-3 isoform X1 [K18441]
- cyth4b (111577591): cytohesin-4-like [K18441]
- cyth1b (111583266): cytohesin-1-like isoform X1 [K18441]
- arfgef1 (111572458): brefeldin A-inhibited guanine nucleotide-exchange protein 1 isoform X1 [K18442]
- arfgef2 (111575572): brefeldin A-inhibited guanine nucleotide-exchange protein 2-like [K18442]
- gbf1 (111586417): Golgi-specific brefeldin A-resistance guanine nucleotide exchange factor 1 isoform X1 [K18443]
- wash1 (111571938): LOW QUALITY PROTEIN: WASH complex subunit 1 [K18461]
- washc2c (111564367): WASH complex subunit 2-like isoform X1 [K18462]
- 111568384: WASH complex subunit 3-like [K18463]
- washc3 (111568562): WASH complex subunit 3-like [K18463]
- washc5 (111589131): WASH complex subunit 5 [K18464]
- washc4 (111563356): WASH complex subunit 4 isoform X1 [K18465]
- vps26b (111565127): vacuolar protein sorting-associated protein 26B [K18466]
- vps26bl (111570544): vacuolar protein sorting-associated protein 26B-like [K18466]
- vps26a (111576204): vacuolar protein sorting-associated protein 26A [K18466]
- vps29 (111570879): vacuolar protein sorting-associated protein 29 isoform X1 [K18467]
- vps35 (111586436): vacuolar protein sorting-associated protein 35 [K18468]
- actr3 (111564208): actin-related protein 3 [K18584]
- 111581797: actin-related protein 3-like [K18584]
- actr3b (129347984): actin-related protein 3B [K18584]
- prkcz (111572559): protein kinase C zeta type-like isoform X1 [K18952; EC 2.7.11.13]
- spartb (111563679): spartin [K19366]
- sparta (111588253): spartin [K19366]
- spg21 (111584080): maspardin [K19367]
- zfyve27 (111571901): protrudin [K19368]
- 111562966: WAS/WASL-interacting protein [K19475]
- wipf2a (111572444): WAS/WASL-interacting protein family member 2 [K19475]
- wipf1b (111578996): WAS/WASL-interacting protein family member 1 [K19475]
- wipf3 (111579725): WAS/WASL-interacting protein family member 3-like isoform X1 [K19475]
- ist1 (111580061): vacuolar protein sorting-associated protein IST1 [K19476]
- 111563437: endophilin-B1-like [K21269]
- sh3glb2b (111572909): endophilin-B2-like isoform X1 [K21269]
- 111587607: endophilin-B2-like isoform X1 [K21269]
- cblb (111567948): E3 ubiquitin-protein ligase CBL-B-like isoform X1 [K22517; EC 2.3.2.27]
- cblc (111564200): E3 ubiquitin-protein ligase CBL-like isoform X1 [K22518; EC 2.3.2.27]
- 111569894: dynamin-2-like isoform X1 [K23484; EC 3.6.5.5]
- dnm2a (111573687): dynamin-2 isoform X1 [K23484; EC 3.6.5.5]
- smad3a (111573031): mothers against decapentaplegic homolog 3 [K23605]
- smad3b (111573169): mothers against decapentaplegic homolog 3 [K23605]
- wasla (111581540): WASP like actin nucleation promoting factor a isoform X1 [K23612]
- waslb (111581872): WASP like actin nucleation promoting factor b isoform X2 [K23612]
- si:dkey-197j19.6 (111587209): actin nucleation-promoting factor WASL [K23612]
- chmp4c (111574414): charged multivesicular body protein 4c-like [K24782]
